Arginine biosynthesis II (acetyl cycle)

Organism: Picea abies
Source: Plant Reactome R-PAB-1119622; GO: obsolete L-arginine biosynthetic process via ornithine (GO:0042450)

Inferred computationally, by protein orthology, from the curated rice pathway; names of forms and residue numbers follow that pathway's proteins.

Part of: Amino acid biosynthesis

Steps, following the curated links (steps without a link are placed after those that make their inputs):

(1) Conversion of L-Glu to N-acetyl-L-ornithine
L-Glu + N-acetyl-L-glutamate 5-semialdehyde => N-acetyl-L-ornithine + 2OG
Compartment: plastid stroma
Catalysed by: MA_102140g0010, aspartate-semialdehyde dehydrogenase (NADP+) activity (EC 1.2.1.11)
Where:
  L-Glu = L-glutamate(1-)
  N-acetyl-L-glutamate 5-semialdehyde = 2-acetamido-5-oxopentanoic acid
  N-acetyl-L-ornithine = N(2)-acetyl-L-ornithine
  2OG = 2-oxoglutarate(2-)
Leads to: step 2
Leads on, in another pathway, to: Synthesis of L-Ornithine catalyzed by deacetylase (in Arginine biosynthesis)

(2) Synthesis of L-Ornithine catalyzed by acetyltransferase
N-acetyl-L-ornithine + L-Glu => L-Orn + NAcGlu
Compartment: plastid stroma
Catalysed by: MA_10429954g0020, L-glutamate N-acetyltransferase activity, acting on acetyl-L-ornithine as donor (EC 2.3.1.35)
Where:
  L-Orn = L-ornithinium(1+)
  NAcGlu = N-acetyl-L-glutamic acid
Leads to: step 3
Leads on, in another pathway, to: ornithine carbamoyltransferase (in Proline biosynthesis V (from arginine)); Conversion of L-Ornithine to L-citrulline (in Arginine biosynthesis); ornithine carbamoyltransferase (L-ornithine to L-citrulline) (in Citrulline biosynthesis)

(3) Ornithine carbamoyltransferase
L-Orn + CAP => L-Cit + Pi
Compartment: plastid stroma
Where:
  CAP = carbamoyl phosphate
  L-Cit = L-citrulline zwitterion

(4) Conversion of L-citrulline to L-argininosuccinate
L-Asp + L-Cit + ATP => N-(L-Arginino)succinate + PPi + adenosine 5'-monophosphate
Compartment: plastid stroma
Catalysed by: MA_10434917g0010, argininosuccinate synthase activity (EC 6.3.4.5)
Where:
  L-Asp = L-aspartate(1-)
  N-(L-Arginino)succinate = (N(omega)-L-arginino)succinate(1-)
Follows, from another pathway: Conversion of L-Ornithine to L-citrulline (in Arginine biosynthesis)
Leads to: step 5

(5) Synthesis of Arginine from L-argininosuccinate
N-(L-Arginino)succinate => L-Arg + FUMA
Compartment: plastid stroma
Catalysed by: MA_10437070g0010, argininosuccinate lyase activity (EC 4.3.2.1)
Where:
  L-Arg = L-argininium(1+)
  FUMA = fumarate(1-)
Leads on, in another pathway, to: arginase (in Citrulline biosynthesis); Conversion of arginine to ornithine (in Arginine degradation)

(6) Conversion of NAcGlu to N-acetylglutamyl phosphate
NAcGlu + ATP => N-acetylglutamyl-phosphate + ADP
Compartment: plastid stroma
Catalysed by: MA_623831g0010, acetylglutamate kinase activity (EC 2.7.2.8)
Where:
  N-acetylglutamyl-phosphate = N-acetyl-L-gamma-glutamyl phosphate

Genes (5): MA_102140g0010, MA_10429954g0020, MA_10434917g0010, MA_10437070g0010, MA_623831g0010